Organism: Lactuca sativa
Source: MapMan bin assignment (PLAZA 5.0)

Genes assigned to this bin (1):
- Lsat_1_v5_gn_4_107960

MapMan bin: Amino acid metabolism > biosynthesis > aspartate family > aspartate-derived amino acids > bifunctional homoserine dehydrogenase and aspartate kinase
Identifier: 4.1.2.2.4
Parent bin: Amino acid metabolism > biosynthesis > aspartate family > aspartate-derived amino acids
